EMBL GEMs Rickettsia amblyommatis Ac37: Murein Biosynthesis
Organism: Rickettsia amblyommatis Ac37
11 reactions and 6 genes.
The model file names no subsystems; reactions are grouped by the subsystem or pathway that their identifiers have in BiGG, VMH, KEGG or MetaCyc, so a group may be only a fragment of its pathway.

1. Murein D,D-carboxypeptidase (murein5p3p) (periplasm) (MDDCP5pp), EC 3.4.16.4
   H2O + Two linked disacharide pentapeptide and tripeptide murein units (uncrosslinked, middle of chain) -> D-Alanine + Two linked disacharide tetrapeptide and tripeptide murein units (uncrosslinked, middle of chain)  (periplasm)
   Genes: WP_014392166.1

2. Murein polymerizing transglycosylase (MPTG)
   2 Undecaprenyl-diphospho-N-acetylmuramoyl-(N-acetylglucosamine)-L-ala-D-glu-meso-2,6-diaminopimeloyl-D-ala-D-ala [cytosol] -> 2 H+ [cytosol] + 2 Undecaprenyl diphosphate [cytosol] + Two linked disacharide pentapeptide murein units (uncrosslinked, middle of chain) [periplasm]
   Genes: WP_053351025.1 or WP_053351130.1 or WP_082066689.1 or (WP_014392329.1 and WP_082066689.1)

3. Murein crosslinking transpeptidase 1A:(A2pm->D-ala) (periplasm) (MCTP1App)
   Two linked disacharide pentapeptide murein units (uncrosslinked, middle of chain) -> D-Alanine + Two disacharide linked murein units, pentapeptide crosslinked tetrapeptide (A2pm->D-ala) (middle of chain)  (periplasm)
   Genes: WP_045800364.1 or WP_053351025.1 or WP_053351130.1

4. Murein D,D-carboxypeptidase (murein5px4p) (periplasm) (MDDCP1pp), EC 3.4.16.4
   H2O + Two disacharide linked murein units, pentapeptide crosslinked tetrapeptide (A2pm->D-ala) (middle of chain) -> D-Alanine + Two disacharide linked murein units, tetrapeptide corsslinked tetrapeptide (A2pm->D-ala) (middle of chain)  (periplasm)
   Genes: WP_014392166.1

5. Murein crosslinking transpeptidase 1B:(A2pm->A2pm) (periplasm) (MCTP1Bpp)
   Two linked disacharide pentapeptide murein units (uncrosslinked, middle of chain) -> D-Alanyl-D-alanine + Two disacharide linked murein units, pentapeptide corsslinked tripeptide (A2pm->A2pm) (middle of chain)  (periplasm)
   Genes: WP_045800364.1 or WP_053351130.1

6. Murein L,D-carboxypeptidase (murein5px3p) (periplasm) (MLDCP3App), EC 3.4.17.13
   H2O + Two disacharide linked murein units, pentapeptide corsslinked tripeptide (A2pm->A2pm) (middle of chain) -> D-Alanyl-D-alanine + Two disacharide linked murein units, tripeptide crosslinked tripeptide (A2pm->A2pm) (middle of chain)  (periplasm)

7. Murein D,D-carboxypeptidase (murein5p5p) (periplasm) (MDDCP3pp), EC 3.4.16.4
   H2O + Two linked disacharide pentapeptide murein units (uncrosslinked, middle of chain) -> D-Alanine + Two linked disacharide pentapeptide and tetrapeptide murein units (uncrosslinked, middle of chain)  (periplasm)
   Genes: WP_014392166.1

8. Murein D,D-carboxypeptidase (murein5p4p) (periplasm) (MDDCP4pp), EC 3.4.16.4
   H2O + Two linked disacharide pentapeptide and tetrapeptide murein units (uncrosslinked, middle of chain) -> D-Alanine + Two linked disacharide tetrapeptide murein units (uncrosslinked, middle of chain)  (periplasm)
   Genes: WP_014392166.1

9. Murein polymerizing transglycosylase 2 (three linked units) (MPTG2)
   Undecaprenyl-diphospho-N-acetylmuramoyl-(N-acetylglucosamine)-L-ala-D-glu-meso-2,6-diaminopimeloyl-D-ala-D-ala [cytosol] + Two linked disacharide pentapeptide murein units (uncrosslinked, middle of chain) [periplasm] -> H+ [cytosol] + Undecaprenyl diphosphate [cytosol] + Three linked disacharide pentapeptide murein units (uncrosslinked, middle of chain) [periplasm]
   Genes: WP_053351130.1 or WP_082066689.1 or (WP_014392329.1 and WP_082066689.1)

10. Murein crosslinking transpeptidase 1A:(A2pm->D-ala) (periplasm) (MCTP2App)
   Three linked disacharide pentapeptide murein units (uncrosslinked, middle of chain) -> 2 D-Alanine + Three disacharide linked murein units (pentapeptide crosslinked tetrapeptide (A2pm->D-ala) tetrapeptide corsslinked tetrapeptide (A2pm->D-ala)) (middle of chain)  (periplasm)
   Genes: WP_045800364.1 or WP_053351025.1 or WP_053351130.1

11. Murein D,D-carboxypeptidase (murein5px4px4p) (periplasm) (MDDCP2pp), EC 3.4.16.4
   H2O + Three disacharide linked murein units (pentapeptide crosslinked tetrapeptide (A2pm->D-ala) tetrapeptide corsslinked tetrapeptide (A2pm->D-ala)) (middle of chain) -> D-Alanine + Three disacharide linked murein units (tetrapeptide crosslinked tetrapeptide (A2pm->D-ala) & tetrapeptide corsslinked tetrapeptide (A2pm->D-ala)) (middle of chain)  (periplasm)
   Genes: WP_014392166.1